# Stk11
Organism: Rattus norvegicus (translated from human by orthology)
Identifier: D4AE59
Protein name: Serine/threonine-protein kinase STK11

Regulation collected from pathway and interaction resources:
- Strada activates Stk11 [HINT, HPRD, IntAct, Lit-BM-17, REACH, SIGNOR, SPIKE, Wang; PMID 12805220, 14676191, 19513107, 19892943, 20562859, 21860411, 25852190, 26479318, 32707033, 33961781, 34591612, 35271311, 15733851, 25241761, 15561763, 17482549]
- A6J4J4 activates Stk11 [ACSN, HPRD, HPRD-phos, NetworKIN, PhosphoPoint, PhosphoSite, REACH, RLIMS-P, SIGNOR, SPIKE, Sparser, dbPTM, iPTMnet, phosphoELM; PMID 12234250, 20160076, 11853558, 17570479, 17010524, 20864035, 21191146, 25244018, 25329316, 25488815, 29284117, 33311531, 33868575, 12805220]
- Prkcz (Protein kinase C zeta type) activates Stk11 [HPRD, Kinexus, PhosphoSite, RLIMS-P, SIGNOR, Sparser, iPTMnet, phosphoELM; PMID 11853558, 16407220, 18250273, 18321849, 19414597, 30360525]
- Stk11 (Serine/threonine-protein kinase STK11) activates (majority of sources) or inhibits Stk11 [HINT, HPRD, Kinexus, PhosphoSite, SIGNOR, dbPTM, iPTMnet, phosphoELM; PMID 12805220, 14676191, 20562859, 11668633, 11430832, 11853558]
- Fyn inhibits Stk11 [REACH, SIGNOR, Sparser, iPTMnet; PMID 20142099, 21428801, 24586906, 27416781, 32336052]
- Prkaca activates Stk11 [HPRD, HPRD-phos, NCI-PID, PhosphoPoint, PhosphoSite, SIGNOR, Wang, iPTMnet, phosphoELM; PMID 11297520, 11853558, 17482549, 10642527, 17482548]
- Rps6ka1 inhibits Stk11 [HPRD, PhosphoPoint, PhosphoSite, SIGNOR, Sparser, iPTMnet, phosphoELM; PMID 11297520, 11853558, 25846811, 27849007, 28522753]
- Prkaa2 acts on Stk11 [HINT, HPRD, PhosphoPoint; PMID 14985505, 19274086, 10642499]
- Prkdc acts on Stk11 [ACSN, NetworKIN, Sparser, iPTMnet; PMID 12234250, 20160076, 17570479]
- Rps6ka3 acts on Stk11 [HPRD, HPRD-phos, NetworKIN, PhosphoPoint, PhosphoSite, iPTMnet, phosphoELM; PMID 11297520, 11853558, 17570479]
- A0A8I6A306 acts on Stk11 [ACSN, REACH; PMID 18687677, 27494711]
- Mapk1 inhibits Stk11 [SIGNOR, Sparser, iPTMnet; PMID 25679014, 25846811]
- Rps6ka2 acts on Stk11 [HPRD, PhosphoPoint, PhosphoSite, phosphoELM; PMID 11297520, 11853558]
- Rps6ka5 acts on Stk11 [HPRD, PhosphoPoint, PhosphoSite, iPTMnet, phosphoELM; PMID 11297520, 11853558]
- Rps6kb1 (Ribosomal protein S6 kinase beta-1) acts on Stk11 [HPRD, HPRD-phos, PhosphoPoint, PhosphoSite, iPTMnet, phosphoELM; PMID 11297520, 11853558]
- Appl1 activates Stk11 [KEGG, SIGNOR; PMID 19520843]
- Lck acts on Stk11 [REACH, Sparser, iPTMnet; PMID 28625738]
- Mapk3 (Mitogen-activated protein kinase 3) inhibits Stk11 [SIGNOR, iPTMnet; PMID 25846811]
- Mark2 acts on Stk11 [HPRD, PhosphoPoint; PMID 14976552]
- Signalling regulators without a cited paper, each activates Stk11: Ephb2 [Wang]; Prkci [KEGG]
- Signalling regulators without a cited paper, each acts on Stk11: Rps6ka4, Rskr [HPRD, PhosphoSite, phosphoELM]; Rps6ka6 [HPRD, PhosphoSite, iPTMnet, phosphoELM]
- Esr1 represses transcription of Stk11 [ExTRI, HTRIdb, NTNU.Curated, PAZAR, ReMap, DoRothEA confidence B; PMID 21689749, 22226967, 18414489]
- A6K6Z2 activates (majority of sources) or inhibits Stk11 [DoRothEA-A, ExTRI, HOCOMOCO, JASPAR, NTNU.Curated, ORegAnno, SIGNOR, DoRothEA confidence A; PMID 22412893, 22848740]
- Sp1 (Transcription factor Sp1) induces transcription of Stk11 [DoRothEA-A, ExTRI, ORegAnno, TRRUST, DoRothEA confidence A; PMID 22412893, 23995788]
- A6HBN7 represses transcription of Stk11 [ExTRI, TRRUST, DoRothEA confidence D; PMID 23995788]
- A6HJ62 induces transcription of Stk11 [TRRUST, DoRothEA confidence D; PMID 24913037]
- A6IQA5 induces transcription of Stk11 [ORegAnno, DoRothEA confidence D; PMID 22412893]
- Myc (Myc proto-oncogene protein) regulates transcription of Stk11 [HTRIdb; PMID 18414489]
- Nfya induces transcription of Stk11 [TRRUST, DoRothEA confidence D; PMID 22412893]
- Nfyb induces transcription of Stk11 [TRRUST, DoRothEA confidence D; PMID 22412893]
- Nr1h4 induces transcription of Stk11 [TRRUST, DoRothEA confidence D; PMID 22265968]
- Phosphorylation at Tyr60 by Fyn [PhosphoSite]
- Phosphorylation at Tyr156 by Fyn [PhosphoSite]
- Phosphorylation at Tyr166 by Fyn [PhosphoSite]
- Phosphorylation at Thr185 by Stk11 [BEL-Large-Corpus, PhosphoSite, SIGNOR; PMID 12805220, 19029933]
- Phosphorylation at Thr189 by Stk11 [BEL-Large-Corpus, HPRD, KEA, PhosphoSite, RLIMS-P, SIGNOR, phosphoELM; PMID 11430832, 11668633, 11853558, 19029933]
- Phosphorylation at Tyr261 by Fyn [PhosphoSite, REACH, SIGNOR, Sparser; PMID 20142099, 21428801, 24586906, 27416781, 32336052]
- Phosphorylation at Ser307 by Prkcz [PhosphoSite, RLIMS-P, SIGNOR, Sparser; PMID 19414597, 30360525]
- Phosphorylation at Thr336 by Stk11 [BEL-Large-Corpus, HPRD, KEA, PhosphoSite, RLIMS-P, SIGNOR; PMID 11853558, 12552571, 12805220, 19029933, 22575644, 26856538]
- Phosphorylation at Tyr365 by Fyn [PhosphoSite]
- Phosphorylation at Thr366 by Stk11 [PhosphoSite, SIGNOR; PMID 12805220]; A6J4J4 [PhosphoSite, SIGNOR; PMID 12234250]; Prkdc [PhosphoSite]
- Phosphorylation at Thr370 by A6J4J4 [SIGNOR; PMID 12234250]
- Phosphorylation at Ser431 by Prkaca [HPRD, KEA, NCI-PID, PhosphoSite, SIGNOR, phosphoELM; PMID 11297520, 11853558, 10642527, 17482548, 17482549]; Prkcz [HPRD, KEA, PhosphoSite, RLIMS-P, SIGNOR, Sparser, phosphoELM; PMID 11853558, 16407220, 18250273, 18321849]; Rps6ka1 [HPRD, KEA, PhosphoSite, SIGNOR, Sparser, phosphoELM; PMID 11297520, 11853558, 25846811, 27849007]; Rps6ka3 [HPRD, KEA, PhosphoSite, phosphoELM; PMID 11297520, 11853558, 17570479]; Stk11 [HPRD, PhosphoSite, REACH, phosphoELM; PMID 24551069, 29507591]; Rps6kb1 [HPRD, KEA, PhosphoSite, phosphoELM; PMID 11297520, 11853558]; Rps6ka5 [HPRD, KEA, PhosphoSite, phosphoELM; PMID 11297520, 11853558]; Rps6ka2 [HPRD, KEA, PhosphoSite, phosphoELM; PMID 11297520, 11853558]; Mapk1 [SIGNOR, Sparser; PMID 25679014, 25846811]; Mapk3 [SIGNOR; PMID 25846811]; A6J4J4 [PhosphoSite]; Prkdc [PhosphoSite]; Rps6ka4 [HPRD, PhosphoSite, phosphoELM]; Rps6ka6 [HPRD, PhosphoSite, phosphoELM]; Rskr [HPRD, PhosphoSite, phosphoELM]
- Binding partners, no direction known: F7EYK0 [HINT, IntAct, Lit-BM-17; PMID 14676191, 20562859, 25852190, 32707033, 33961781, 34591612, 25036637]; Hsp90aa1 [HINT, IntAct, Lit-BM-17; PMID 14676191, 32707033, 33961781, 25036637, 14668798, 21860411, 22939624]; Hsp90ab1 [HINT, IntAct, Lit-BM-17; PMID 32707033, 33961781, 22939624]; Ppfia1 [Cui2007, Wang]; Ywhaz [HINT, IntAct; PMID 22575644, 28368277]